MapMan bin: RNA processing > tRNA modification > queuosine modification > queuosine monophosphate hydrolase
Species: Solanum tuberosum
Database: MapMan bin assignment (Mercator4 v7, UniTato)
Identifier: 15.5.6.1
Parent bin: RNA processing > tRNA modification > queuosine modification

Genes assigned to this bin (1):
- Soltu.DM.02G027790
